MapMan bin: RNA biosynthesis > DNA-dependent RNA polymerase (Pol) complexes > Pol I-V shared regulatory components > subunit 8
Species: Citrus clementina
Database: MapMan bin assignment (PLAZA 5.0)
Identifier: 15.1.6.6
Parent bin: RNA biosynthesis > DNA-dependent RNA polymerase (Pol) complexes > Pol I-V shared regulatory components

Genes assigned to this bin (1):
- LOC18048958 (DNA-directed RNA polymerases II and V subunit 8A)
